D-ribose degradation in Lusitaniella coriacea LEGE 07157

Class: Carbohydrate metabolism. Proteins placed by automatic annotation (unreviewed entries).

Sub-pathway: D-ribose 5-phosphate from beta-D-ribopyranose
Step 2 of 2: ribokinase (EC 2.7.1.15). Genes: rbsK (IQ249_16335, A0A8J7DYH1)
  D-ribose + ATP = D-ribose 5-phosphate + ADP + H(+) [RHEA:13697]
